A KEGG organism pathway
Organism: Yersinia aldovae (Prokaryotes > Bacteria > Enterobacteria > Yersinia)
The steps and any description are KEGG's general ones. This genome's genes are matched to them by orthology.

[Reactions]
- L-Glutamate => L-Glutamyl 5-phosphate. ATP + L-Glutamate <=> ADP + L-Glutamyl 5-phosphate (R00239, EC 2.7.2.11). Catalysed by glutamate 5-kinase: proB (AT01_1515).
- L-Glutamyl 5-phosphate => L-Glutamate 5-semialdehyde. L-Glutamate 5-semialdehyde + Orthophosphate + NADP+ <=> L-Glutamyl 5-phosphate + NADPH + H+ (R03313, EC 1.2.1.41). Catalysed by glutamate-5-semialdehyde dehydrogenase: proA (AT01_1514).

This pathway is Carbapenem biosynthesis - Yersinia aldovae.
KEGG pathway yal00332
Class: Metabolism > Biosynthesis of other secondary metabolites
